Tetrahydrofolate interconversion in Rhodococcus equi 103S

Class: One-carbon metabolism. Proteins placed by automatic annotation (unreviewed entries).

Member: glycine hydroxymethyltransferase (EC 2.1.2.1). Genes: glyA (REQ_13050, A0A3S5Y4D3)
  (6R)-5,10-methylene-5,6,7,8-tetrahydrofolate + glycine + H2O = (6S)-5,6,7,8-tetrahydrofolate + L-serine [RHEA:15481]
Member: methylenetetrahydrofolate reductase (NADH) (EC 1.5.1.54); methylenetetrahydrofolate reductase [NAD(P)H] (EC 1.5.1.20). Genes: REQ_27970 (A0A3S5Y8G9)
  (6S)-5-methyl-5,6,7,8-tetrahydrofolate + NAD(+) = (6R)-5,10-methylene-5,6,7,8-tetrahydrofolate + NADH + H(+) [RHEA:19821]
Member: methenyltetrahydrofolate cyclohydrolase (EC 3.5.4.9); methylenetetrahydrofolate dehydrogenase (NADP(+)) (EC 1.5.1.5). Genes: folD (REQ_34460, A0A3S5YA54)
  (6R)-5,10-methenyltetrahydrofolate + H2O = (6R)-10-formyltetrahydrofolate + H(+) [RHEA:23700]
  (6R)-5,10-methylene-5,6,7,8-tetrahydrofolate + NADP(+) = (6R)-5,10-methenyltetrahydrofolate + NADPH [RHEA:22812]
